# Homologous recombination - Xenorhabdus budapestensis
KEGG pathway xbu03440
Organism: Xenorhabdus budapestensis (Prokaryotes > Bacteria > Enterobacteria > Xenorhabdus)
The steps and any description are KEGG's general ones. This genome's genes are matched to them by orthology.
Class: Genetic Information Processing > Replication and repair

Homologous recombination (HR) is essential for the accurate repair of DNA double-strand breaks (DSBs), potentially lethal lesions. HR takes place in the late S-G2 phase of the cell cycle and involves the generation of a single-stranded region of DNA, followed by strand invasion, formation of a Holliday junction, DNA synthesis using the intact strand as a template, branch migration and resolution. It is investigated that RecA/Rad51 family proteins play a central role. The breast cancer susceptibility protein Brca2 and the RecQ helicase BLM (Bloom syndrome mutated) are tumor suppressors that maintain genome integrity, at least in part, through HR.

[Genes]
recJ (HGO23_15255): single-stranded-DNA-specific exonuclease RecJ [K07462; EC 3.1.-.-]
ssb (HGO23_02820): single-stranded DNA-binding protein [K03111]
HGO23_04770: single-stranded DNA-binding protein [K03111]
ssb (HGO23_14630): single-stranded DNA-binding protein [K03111]
recF (HGO23_00015): DNA replication/repair protein RecF [K03629]
recO (HGO23_06395): DNA repair protein RecO [K03584]
recR (HGO23_15990): recombination protein RecR [K06187]
recA (HGO23_14085): recombinase RecA [K03553]
polA (HGO23_01345): DNA polymerase I [K02335; EC 2.7.7.7]
ruvA (HGO23_10700): Holliday junction branch migration protein RuvA [K03550]
ruvB (HGO23_10695): Holliday junction branch migration DNA helicase RuvB [K03551; EC 5.6.2.4]
ruvC (HGO23_10705): crossover junction endodeoxyribonuclease RuvC [K01159; EC 3.1.21.10]
recG (HGO23_01005): ATP-dependent DNA helicase RecG [K03655; EC 5.6.2.4]
recB (HGO23_16870): exodeoxyribonuclease V subunit beta [K03582; EC 3.1.11.5]
recC (HGO23_16880): exodeoxyribonuclease V subunit gamma [K03583; EC 3.1.11.5]
recD (HGO23_16865): exodeoxyribonuclease V subunit alpha [K03581; EC 3.1.11.5]
dnaE (HGO23_16605): DNA polymerase III subunit alpha [K02337; EC 2.7.7.7]
dnaN (HGO23_00010): DNA polymerase III subunit beta [K02338; EC 2.7.7.7]
dnaX (HGO23_16000): DNA polymerase III subunit gamma/tau [K02343; EC 2.7.7.7]
holA (HGO23_13745): DNA polymerase III subunit delta [K02340; EC 2.7.7.7]
holB (HGO23_08375): DNA polymerase III subunit delta' [K02341; EC 2.7.7.7]
dnaQ (HGO23_05285): DNA polymerase III subunit epsilon [K02342; EC 2.7.7.7]
HGO23_08845: DNA polymerase III subunit theta [K02345; EC 2.7.7.7]
HGO23_17395: DNA polymerase III subunit chi [K02339; EC 2.7.7.7]
HGO23_03165: DNA polymerase III subunit psi [K02344; EC 2.7.7.7]
priA (HGO23_18795): primosomal protein N' [K04066; EC 5.6.2.4]
priB (HGO23_17885): primosomal replication protein N [K02686]
HGO23_16010: primosomal replication protein [K04067]
